Biotin biosynthesis in Boletus reticuloceps

Class: Cofactor biosynthesis. Proteins placed by automatic annotation (unreviewed entries).

Other members. Genes: JVT61DRAFT_5821 (A0A8I2Z2B2)
